Pathway: Glyoxylate and dicarboxylate metabolism - Pseudorhizobium flavum
KEGG pathway rfv00630
Organism: Pseudorhizobium flavum (Prokaryotes > Bacteria > Alphaproteobacteria > Pseudorhizobium)
Genes are placed on KEGG's reference pathway by orthology. The organism may not use every step.
Only part of this genome's gene assignments is listed here.
Class: Metabolism > Carbohydrate metabolism

Glyoxylate cycle (module M00012, complete in this genome)
1) Acetyl-CoA + Oxaloacetate <=> Citrate. Citrate + CoA <=> Acetyl-CoA + H2O + Oxaloacetate (R00351, EC 2.3.3.1). Catalysed by citrate synthase: RFYW14_01669.
2) Citrate <=> cis-Aconitate. Citrate <=> cis-Aconitate + H2O (R01325, EC 4.2.1.3). Catalysed by aconitate hydratase: acnA (RFYW14_03432).
3) cis-Aconitate <=> Isocitrate. Isocitrate <=> cis-Aconitate + H2O (R01900, EC 4.2.1.3). Catalysed by aconitate hydratase: acnA.
4) Isocitrate => Glyoxylate. Isocitrate <=> Succinate + Glyoxylate (R00479, EC 4.1.3.1). Catalysed by isocitrate/methylisocitrate lyase: aceA (RFYW14_00553).
5) Acetyl-CoA + Glyoxylate <=> (S)-Malate. (S)-Malate + CoA <=> Acetyl-CoA + H2O + Glyoxylate (R00472, EC 2.3.3.9). Catalysed by malate synthase: RFYW14_03763.
6) (S)-Malate <=> Oxaloacetate. (S)-Malate + NAD+ <=> Oxaloacetate + NADH + H+ (R00342, EC 1.1.1.37). Catalysed by malate dehydrogenase: RFYW14_03385.

Propanoyl-CoA metabolism, propanoyl-CoA => succinyl-CoA (module M00741, complete in this genome)
1) Propanoyl-CoA => (S)-Methylmalonyl-CoA. ATP + Propanoyl-CoA + HCO3- <=> ADP + Orthophosphate + (S)-Methylmalonyl-CoA (R01859, EC 6.4.1.3). Catalysed by propionyl-CoA carboxylase alpha subunit: RFYW14_03969; propionyl-CoA carboxylase beta subunit: RFYW14_03972.
2) (S)-Methylmalonyl-CoA => (R)-Methylmalonyl-CoA. (R)-Methylmalonyl-CoA <=> (S)-Methylmalonyl-CoA (R02765, EC 5.1.99.1). Catalysed by methylmalonyl-CoA/ethylmalonyl-CoA epimerase: RFYW14_01450.
3) (R)-Methylmalonyl-CoA <=> Succinyl-CoA (R00833, EC 5.4.99.2). Catalysed by methylmalonyl-CoA mutase: RFYW14_03968.

Ethylmalonyl pathway (module M00373, partly present)
1) Acetyl-CoA => Acetoacetyl-CoA. 2 Acetyl-CoA <=> CoA + Acetoacetyl-CoA (R00238, EC 2.3.1.9). Catalysed by acetyl-CoA C-acetyltransferase: RFYW14_00398, RFYW14_03496, RFYW14_03524, RFYW14_04439.
2) Acetoacetyl-CoA => (R)-3-Hydroxybutanoyl-CoA. (R)-3-Hydroxybutanoyl-CoA + NADP+ <=> Acetoacetyl-CoA + NADPH + H+ (R01977, EC 1.1.1.36). Catalysed by acetoacetyl-CoA reductase: RFYW14_03495.
3) (R)-3-Hydroxybutanoyl-CoA => Crotonoyl-CoA. Reaction R03027.
4) Crotonoyl-CoA => (2S)-Ethylmalonyl-CoA. Reaction R09291.
5) (2S)-Ethylmalonyl-CoA <=> (2R)-Ethylmalonyl-CoA (R09979, EC 5.1.99.1). Catalysed by methylmalonyl-CoA/ethylmalonyl-CoA epimerase: RFYW14_01450.
6) (2R)-Ethylmalonyl-CoA => (2S)-Methylsuccinyl-CoA. Reaction R09292.
7) (2S)-Methylsuccinyl-CoA => 2-Methylfumaryl-CoA. (2S)-Methylsuccinyl-CoA + Electron-transferring flavoprotein <=> 2-Methylfumaryl-CoA + Reduced electron-transferring flavoprotein (R09293, EC 1.3.8.12). Catalysed by (2S)-methylsuccinyl-CoA dehydrogenase: RFYW14_04019.
8) 2-Methylfumaryl-CoA => L-erythro-3-Methylmalyl-CoA. Reaction R05076.
9) L-erythro-3-Methylmalyl-CoA => Propanoyl-CoA + Glyoxylate. Reaction R00934.
10) Glyoxylate <=> L-Malyl-CoA. Reaction R00473.
11) L-Malyl-CoA => (S)-Malate. Reaction R10612.
12) From the product of step 9: Propanoyl-CoA => (S)-Methylmalonyl-CoA. Reaction R01859 (RFYW14_03969, RFYW14_03972), as in step 1 of module M00741.
13) (S)-Methylmalonyl-CoA => (R)-Methylmalonyl-CoA. Reaction R02765 (RFYW14_01450), as in step 2 of module M00741.
14) (R)-Methylmalonyl-CoA => Succinyl-CoA. Reaction R00833 (RFYW14_03968), as in step 3 of module M00741.

Further reactions
- 2-Phosphoglycolate => Glycolate. 2-Phosphoglycolate + H2O <=> Glycolate + Orthophosphate (R01334, EC 3.1.3.18). Catalysed by phosphoglycolate phosphatase: RFYW14_00728, RFYW14_01773, RFYW14_01983.
- Glycolate + Oxygen <=> Glyoxylate + Hydrogen peroxide (R00475, EC 1.1.3.15). Catalysed by glycolate dehydrogenase FAD-linked subunit: RFYW14_00695, RFYW14_04556; glycolate dehydrogenase FAD-binding subunit: RFYW14_00696, RFYW14_04555; glycolate dehydrogenase iron-sulfur subunit: RFYW14_00697, RFYW14_04554.
- Hydrogen peroxide => Oxygen. 2 Hydrogen peroxide <=> Oxygen + 2 H2O (R00009, EC 1.11.1.6). Catalysed by catalase: RFYW14_00687, RFYW14_04002.
- Glycine => L-Serine. 5,10-Methylenetetrahydrofolate + Glycine + H2O <=> Tetrahydrofolate + L-Serine (R00945, EC 2.1.2.1). Catalysed by glycine hydroxymethyltransferase: glyA (RFYW14_01358).
- Hydroxypyruvate => D-Glycerate. D-Glycerate + NAD+ <=> Hydroxypyruvate + NADH + H+ (R01388, EC 1.1.1.26, 1.1.1.81). Catalysed by glyoxylate reductase: RFYW14_00070; glyoxylate/hydroxypyruvate reductase: RFYW14_00113.
- Hydroxypyruvate => D-Glycerate. D-Glycerate + NADP+ <=> Hydroxypyruvate + NADPH + H+ (R01392, EC 1.1.1.79, 1.1.1.81). Catalysed by glyoxylate/hydroxypyruvate reductase: RFYW14_00113.
- Glycine => Ammonia. Glycine + Tetrahydrofolate + NAD+ <=> 5,10-Methylenetetrahydrofolate + Ammonia + CO2 + NADH + H+ (R01221, EC 1.4.1.27). Catalysed by glycine cleavage system P protein (glycine dehydrogenase): RFYW14_02008; dihydrolipoyl dehydrogenase: RFYW14_01680, RFYW14_02638, RFYW14_03378; glycine cleavage system T protein (aminomethyltransferase): gcvT (RFYW14_02006).
- Formate <=> CO2. Formate + NAD+ <=> H+ + CO2 + NADH (R00519, EC 1.17.1.9). Catalysed by formate dehydrogenase major subunit: RFYW14_03363, RFYW14_03862; formate dehydrogenase iron-sulfur subunit: RFYW14_03364, RFYW14_03861; formate dehydrogenase subunit delta: RFYW14_03361; formate dehydrogenase subunit gamma: RFYW14_03365, RFYW14_03860.
- Glycolate <=> Glyoxylate. Glycolate + NADP+ <=> Glyoxylate + NADPH + H+ (R00465, EC 1.1.1.79). Catalysed by glyoxylate/hydroxypyruvate reductase: RFYW14_00113.
- Glycolate => Glyoxylate. Glycolate + Acceptor <=> Glyoxylate + Reduced acceptor (R00476, EC 1.1.99.14). Catalysed by glycolate dehydrogenase FAD-linked subunit: RFYW14_00695, RFYW14_04556; glycolate dehydrogenase FAD-binding subunit: RFYW14_00696, RFYW14_04555; glycolate dehydrogenase iron-sulfur subunit: RFYW14_00697, RFYW14_04554.
- Glycolate <=> Glyoxylate. Glycolate + NAD+ <=> Glyoxylate + NADH + H+ (R00717, EC 1.1.1.26). Catalysed by glyoxylate reductase: RFYW14_00070.
- L-Glutamate => L-Glutamine. ATP + L-Glutamate + Ammonia <=> ADP + Orthophosphate + L-Glutamine (R00253, EC 6.3.1.2). Catalysed by glutamine synthetase: RFYW14_00548, RFYW14_00576, RFYW14_01141, glnA (RFYW14_01868), RFYW14_02266, RFYW14_03608, RFYW14_04181.
- D-Glycerate <=> 2-Hydroxy-3-oxopropanoate. D-Glycerate + NAD+ <=> 2-Hydroxy-3-oxopropanoate + NADH + H+ (R01745, EC 1.1.1.60). Catalysed by 2-hydroxy-3-oxopropionate reductase: RFYW14_03603.
- D-Glycerate <=> 2-Hydroxy-3-oxopropanoate. D-Glycerate + NADP+ <=> 2-Hydroxy-3-oxopropanoate + NADPH + H+ (R01747, EC 1.1.1.60). Catalysed by 2-hydroxy-3-oxopropionate reductase: RFYW14_03603.
- D-Glycerate => 2-Phospho-D-glycerate. D-Glycerate + ATP <=> 2-Phospho-D-glycerate + ADP (R08572, EC 2.7.1.165). Catalysed by glycerate 2-kinase: RFYW14_03639.
- Acetate => Acetyl-CoA. ATP + Acetate + CoA <=> AMP + Diphosphate + Acetyl-CoA (R00235, EC 6.2.1.1). Catalysed by acetyl-CoA synthetase: RFYW14_03293, RFYW14_03695, RFYW14_04211.
- 4-Hydroxy-2-oxoglutarate <=> Pyruvate + Glyoxylate (R00470, EC 4.1.3.42). Catalysed by 2-dehydro-3-deoxyphosphogluconate aldolase / (4S)-4-hydroxy-2-oxoglutarate aldolase: RFYW14_02893.
- N-Formylderivatives => Formate. N-Formyl-L-glutamate + H2O <=> Formate + L-Glutamate (R00525, EC 3.5.1.68). Catalysed by N-formylglutamate deformylase: RFYW14_04537.
- N-Formylderivatives => Formate. 10-Formyltetrahydrofolate + H2O <=> Formate + Tetrahydrofolate (R00944, EC 3.5.1.10). Catalysed by formyltetrahydrofolate deformylase: RFYW14_03139.
- N-Formylderivatives => Formate. L-Formylkynurenine + H2O <=> Formate + L-Kynurenine (R01959, EC 3.5.1.9). Catalysed by arylformamidase: RFYW14_00008.

Modules complete in this genome
- Glyoxylate cycle (M00012)
- Propanoyl-CoA metabolism, propanoyl-CoA => succinyl-CoA (M00741)
- Glycine cleavage system (M00621)
